One subsystem of AGORA2 Corynebacterium pseudodiphtheriticum ERR2221235, a genome-scale metabolic model of Corynebacterium pseudodiphtheriticum ERR2221235, version 2.01: 20 reactions and 14 genes.

1. 4-amino-4-deoxychorismate synthase, EC 2.6.1.85
   chorismate + L-glutamine -> 4-amino-4-deoxychorismate + L-glutamate  (cytosol)
   Genes: ERR2221235.contigs.RAST.CDS.1980 or ERR2221235.contigs.RAST.CDS.1609 or ERR2221235.contigs.RAST.CDS.1980

2. 4-aminobenzoate synthase, EC 4.1.3.38
   4-amino-4-deoxychorismate -> 4-Aminobenzoate + H+ + Pyruvate  (cytosol)
   Genes: ERR2221235.contigs.RAST.CDS.1978 or ERR2221235.contigs.RAST.CDS.1254

3. dihydropteroate synthase, EC 2.5.1.15
   2-Amino-4-hydroxy-6-hydroxymethyl-7,8-dihydropteridine + 4-Aminobenzoate -> Dihydropteroate + H2O  (cytosol)
   Genes: ERR2221235.contigs.RAST.CDS.1316

4. dihydrofolate synthase, EC 6.3.2.12
   ATP + Dihydropteroate + L-glutamate -> ADP + 7,8-Dihydrofolate + H+ + phosphate  (cytosol)
   Genes: ERR2221235.contigs.RAST.CDS.569 and ERR2221235.contigs.RAST.CDS.569

5. dihydrofolate reductase, EC 1.5.1.3
   7,8-Dihydrofolate + NADP+ <-> Folate + NADPH  (cytosol)
   Genes: ERR2221235.contigs.RAST.CDS.191

6. Dihydrofolate Reductase, EC 1.5.1.3
   7,8-Dihydrofolate + H+ + NADPH <-> NADP+ + 5,6,7,8-Tetrahydrofolate  (cytosol)
   Genes: ERR2221235.contigs.RAST.CDS.191

7. TetrahydrofolateL-glutamate gamma-ligase (ADP-forming), EC 6.3.2.17
   ATP + L-glutamate + 5,6,7,8-Tetrahydrofolate -> ADP + H+ + phosphate + Tetrahydrofolyl-[Glu](2)  (cytosol)
   Genes: ERR2221235.contigs.RAST.CDS.569 and ERR2221235.contigs.RAST.CDS.569

8. Formate-Tetrahydrofolate Ligase, EC 6.3.2.17
   ATP + Formate + 5,6,7,8-Tetrahydrofolate -> 10-Formyltetrahydrofolate + ADP + phosphate  (cytosol)
   Genes: ERR2221235.contigs.RAST.CDS.2063

9. Folylpolyglutamate Synthetase (10Fthf), EC 6.3.2.17
   10-Formyltetrahydrofolate + ATP + 4 L-glutamate -> 10-formyltetrahydrofolate-[Glu](5) + ADP + 3 H2O + H+ + phosphate  (cytosol)
   Genes: ERR2221235.contigs.RAST.CDS.569 and ERR2221235.contigs.RAST.CDS.569

10. Methenyltetrahydrofolate Cyclohydrolase, EC 3.5.4.9
   H2O + 5,10-Methenyltetrahydrofolate <-> 10-Formyltetrahydrofolate + H+  (cytosol)
   Genes: ERR2221235.contigs.RAST.CDS.2063 or (ERR2221235.contigs.RAST.CDS.750 and ERR2221235.contigs.RAST.CDS.750)

11. dihydropteroate synthase, EC 2.5.1.15
   2-Amino-4-hydroxy-6-hydroxymethyl-7,8-dihydropteridine diphosphate + 4-Aminobenzoate -> Dihydropteroate + Diphosphate  (cytosol)
   Genes: ERR2221235.contigs.RAST.CDS.1316

12. dihydroneopterin aldolase, EC 4.1.2.25
   Dihydroneopterin -> 2-Amino-4-hydroxy-6-hydroxymethyl-7,8-dihydropteridine + glycolaldehyde  (cytosol)
   Genes: ERR2221235.contigs.RAST.CDS.1315

13. 2-amino-4-hydroxy-6-hydroxymethyldihydropteridine diphosphokinase, EC 2.7.6.3
   2-Amino-4-hydroxy-6-hydroxymethyl-7,8-dihydropteridine + ATP -> 2-Amino-4-hydroxy-6-hydroxymethyl-7,8-dihydropteridine diphosphate + AMP + H+  (cytosol)
   Genes: ERR2221235.contigs.RAST.CDS.1314

14. 5-Formethyltetrahydrofolate Cyclo-Ligase, EC 6.3.3.2
   5-formyltetrahydrofolate(2-) + ATP -> ADP + 5,10-Methenyltetrahydrofolate + phosphate  (cytosol)
   Genes: ERR2221235.contigs.RAST.CDS.229

15. Methylenetetrahydrofolate Dehydrogenase (NADP), EC 1.5.1.5
   5,10-Methylenetetrahydrofolate + NADP+ <-> 5,10-Methenyltetrahydrofolate + NADPH  (cytosol)
   Genes: ERR2221235.contigs.RAST.CDS.750 and ERR2221235.contigs.RAST.CDS.750

16. methylenetetrahydrofolate reductase NADPH2, EC 1.5.1.20
   5-Methyltetrahydrofolate + NADP+ <-> 2 H+ + 5,10-Methylenetetrahydrofolate + NADPH  (cytosol)
   Genes: ERR2221235.contigs.RAST.CDS.1007

17. GTP 7, 8-8, 9-Dihydrolase, EC 3.5.4.16
   GTP + H2O -> Formamidopyrimidine nucleoside triphosphate  (cytosol)
   Genes: ERR2221235.contigs.RAST.CDS.1317

18. Formamidopyrimidine Nucleoside Triphosphate 7, 8-8, 9-Dihydrolase, EC 3.5.4.16
   Formamidopyrimidine nucleoside triphosphate + H2O -> 2,5-Diaminopyrimidine nucleoside triphosphate + Formate + H+  (cytosol)
   Genes: ERR2221235.contigs.RAST.CDS.1317

19. GTP 7, 8-8, 9-Dihydrolase, EC 3.5.4.16
   2,5-Diaminopyrimidine nucleoside triphosphate -> 2,5-Diamino-6-(5-triphosphoryl-3,4-trihydroxy-2-oxopentyl)- amino-4-oxopyrimidine  (cytosol)
   Genes: ERR2221235.contigs.RAST.CDS.1317

20. 2-Amino-4-Hydroxy-6- (Erythro-1, 2, 3-Trihydroxypropyl) Dihydropteridine Triphosphate 7, 8-8, 9-Dihydrolase, EC 3.5.4.16
   7,8-dihydroneopterin 3-triphosphate(4-) + H2O -> 2,5-Diamino-6-(5-triphosphoryl-3,4-trihydroxy-2-oxopentyl)- amino-4-oxopyrimidine  (cytosol)
   Genes: ERR2221235.contigs.RAST.CDS.1317

Subsystem: Folate metabolism